Organism: Triticum dicoccoides
Source: MapMan bin assignment (PLAZA 5.0)

Coat protein II (COPII) coatomer machinery (42):
LOC119268065, LOC119275912, LOC119286355, LOC119295175, LOC119295359, LOC119300081, LOC119300674, LOC119301851, LOC119303092, LOC119303874, LOC119310135, LOC119312571, LOC119318329, LOC119323476, LOC119329431, LOC119352689, LOC119353500, LOC119356683, LOC119362671, LOC119365905, TRIDC1AG005100, TRIDC2BG001200, TRIDC3AG023970, TRIDC3BG023150, TRIDC3BG027900,
TRIDC4AG024010, TRIDC4AG025750, TRIDC4AG036370, TRIDC4AG070320-101163, TRIDC4AG070320-19528, TRIDC4BG025860, TRIDC4BG026380, TRIDC4BG047910, TRIDC5BG015760, TRIDC5BG019900, TRIDC5BG059910, TRIDC6AG002330, TRIDC6BG002990, TRIDC7AG048430, TRIDC7AG065110, TRIDC7BG032490, TRIDC7BG058620

Protein cargo receptor activities (20):
- LOC119287902 (protein cornichon homolog 4-like)
- LOC119300647 (protein cornichon homolog 1-like)
- LOC119307968 (protein cornichon homolog 1-like)
- LOC119311783 (transmembrane emp24 domain-containing protein p24beta3-like)
- LOC119318071 (transmembrane emp24 domain-containing protein p24delta3-like)
- LOC119329524 (protein cornichon homolog 4-like)
- LOC119329608 (transmembrane emp24 domain-containing protein p24beta2-like)
- LOC119337231 (transmembrane emp24 domain-containing protein p24beta2-like)
- LOC119353693 (transmembrane emp24 domain-containing protein p24delta9-like)
- LOC119362867 (transmembrane emp24 domain-containing protein p24delta9-like)
- TRIDC2AG080250
- TRIDC2BG076740
- TRIDC5AG037230
- TRIDC5AG043180
- TRIDC5AG056060
- TRIDC5BG039280
- TRIDC5BG047100
- TRIDC6BG057890
- TRIDC7AG021090
- TRIDC7BG011100

Tethering (15):
- TRIDC2BG021990
- LOC119312742 (trafficking protein particle complex subunit 5-like)
- LOC119301134 (trafficking protein particle complex subunit 6b-like)
- TRIDC2AG051900
- TRIDC5BG075100
- LOC119308665 (trafficking protein particle complex subunit 6b-like)
- LOC119323233 (trafficking protein particle complex subunit 2-like)
- LOC119354326 (trafficking protein particle complex subunit 5-like)
- TRIDC3AG020260
- TRIDC5AG069540
- TRIDC2BG055250
- TRIDC4AG052530
- LOC119363494 (trafficking protein particle complex subunit 5-like)
- TRIDC3BG030500
- LOC119353604 (trafficking protein particle complex subunit 3-like)

MapMan bin: Vesicle trafficking > ER export trafficking
Identifier: 22.1
Parent bin: Vesicle trafficking
Child terms with annotated genes: Vesicle trafficking > ER export trafficking > Coat protein II (COPII) coatomer machinery (42); Vesicle trafficking > ER export trafficking > protein cargo receptor activities (20); Vesicle trafficking > ER export trafficking > vesicle tethering (15)
